Betaine biosynthesis via choline pathway in Pseudomonas endophytica

Class: Amine and polyamine biosynthesis. Proteins placed by automatic annotation (unreviewed entries).

Sub-pathway: betaine from betaine aldehyde
Step 1 of 1: betaine-aldehyde dehydrogenase (EC 1.2.1.8). Genes: betB (AQS70_22385, A0A0Q0XAG3)
  betaine aldehyde + NAD(+) + H2O = glycine betaine + NADH + 2 H(+) [RHEA:15305]
  betaine aldehyde + NADP(+) + H2O = glycine betaine + NADPH + 2 H(+) [RHEA:30067]

Not placed at a step:
Other members. Genes: betI (AQS70_22390, A0A0Q0T419)
